Butanoate metabolism in Shimia marina CECT 7688
Subsystem of EMBL GEMs Shimia marina CECT 7688, a genome-scale metabolic model of Shimia marina CECT 7688. It holds 3 reactions and 2 genes.
The model file names no subsystems; reactions are grouped by the subsystem or pathway that their identifiers have in BiGG, VMH, KEGG or MetaCyc, so a group may be only a fragment of its pathway.

- ATP + Butyrate (n-C4:0) -> ADP + Butanoyl phosphate in the cytosol. Butyrate kinase (EC 2.7.2.7), no gene assigned.
- Butanoyl-CoA + Phosphate <-> CoA + Butanoyl phosphate in the cytosol. Phosphate butyryltransferase (EC 2.3.1.19), encoded by WP_058240579.1.
- CO2 + H2O <-> H+ + Bicarbonate in the cytosol. HCO3 equilibration reaction (EC 4.2.1.1), encoded by WP_058239673.1 (can also be spontaneous).